A6JV49
Organism: Rattus norvegicus (translated from human by orthology)
Evidence: text mining, prediction, high-throughput screens or automatic expansion of pathway diagrams; not curated as such by hand
Identifier: A6JV49

Text-mined or predicted regulation:
- Transcription factors without a cited paper, each regulates transcription of A6JV49: A0A8I5ZMQ8, A6IHU9, Egr1, Fos, Foxa1, Gata3, Hnf4a, Prdm14, Tfap2c [PAZAR, DoRothEA confidence D]